A KEGG organism pathway
Organism: Alteromonas macleodii English Channel 673 (Prokaryotes > Bacteria > other Gammaproteobacteria > Alteromonas)
Genes are placed on KEGG's reference pathway by orthology. The organism may not use every step.

Reaction sequence 1
(1) L-Aspartate => 4-Phospho-L-aspartate. ATP + L-Aspartate <=> ADP + 4-Phospho-L-aspartate (R00480, EC 2.7.2.4). Catalysed by aspartate kinase: AMEC673_03360; bifunctional aspartokinase / homoserine dehydrogenase 1: thrA (AMEC673_14815).
(2) 4-Phospho-L-aspartate => L-Aspartate 4-semialdehyde. L-Aspartate 4-semialdehyde + Orthophosphate + NADP+ <=> 4-Phospho-L-aspartate + NADPH + H+ (R02291, EC 1.2.1.11). Catalysed by aspartate-semialdehyde dehydrogenase: AMEC673_06200, AMEC673_12000.
(3) L-Aspartate 4-semialdehyde => (2S,4S)-4-Hydroxy-2,3,4,5-tetrahydrodipicolinate. L-Aspartate 4-semialdehyde + Pyruvate <=> (2S,4S)-4-Hydroxy-2,3,4,5-tetrahydrodipicolinate + H2O (R10147, EC 4.3.3.7). Catalysed by 4-hydroxy-tetrahydrodipicolinate synthase: AMEC673_00860, AMEC673_10505.
(4) (2S,4S)-4-Hydroxy-2,3,4,5-tetrahydrodipicolinate => 2,3,4,5-Tetrahydrodipicolinate. 2,3,4,5-Tetrahydrodipicolinate + NAD+ + H2O <=> (2S,4S)-4-Hydroxy-2,3,4,5-tetrahydrodipicolinate + NADH + H+ (R04198, EC 1.17.1.8). Catalysed by 4-hydroxy-tetrahydrodipicolinate reductase: AMEC673_06720. Alternatively: 2,3,4,5-Tetrahydrodipicolinate + NADP+ + H2O <=> (2S,4S)-4-Hydroxy-2,3,4,5-tetrahydrodipicolinate + NADPH + H+ (R04199, EC 1.17.1.8). Catalysed by 4-hydroxy-tetrahydrodipicolinate reductase: AMEC673_06720.
(5) 2,3,4,5-Tetrahydrodipicolinate => N-Succinyl-2-L-amino-6-oxoheptanedioate. Succinyl-CoA + 2,3,4,5-Tetrahydrodipicolinate + H2O <=> CoA + N-Succinyl-2-L-amino-6-oxoheptanedioate (R04365, EC 2.3.1.117). Catalysed by 2,3,4,5-tetrahydropyridine-2,6-dicarboxylate N-succinyltransferase: dapD (AMEC673_04545).
(6) N-Succinyl-2-L-amino-6-oxoheptanedioate <=> N-Succinyl-LL-2,6-diaminoheptanedioate. N-Succinyl-LL-2,6-diaminoheptanedioate + 2-Oxoglutarate <=> N-Succinyl-2-L-amino-6-oxoheptanedioate + L-Glutamate (R04475, EC 2.6.1.17). Catalysed by acetylornithine/N-succinyldiaminopimelate aminotransferase: argD (AMEC673_01715).
(7) N-Succinyl-LL-2,6-diaminoheptanedioate => LL-2,6-Diaminoheptanedioate. N-Succinyl-LL-2,6-diaminoheptanedioate + H2O <=> Succinate + LL-2,6-Diaminoheptanedioate (R02734, EC 3.5.1.18). Catalysed by succinyl-diaminopimelate desuccinylase: AMEC673_07075, AMEC673_13010.
(8) LL-2,6-Diaminoheptanedioate <=> meso-2,6-Diaminoheptanedioate (R02735, EC 5.1.1.7). Catalysed by diaminopimelate epimerase: dapF (AMEC673_00795).
(9) meso-2,6-Diaminoheptanedioate => L-Lysine. meso-2,6-Diaminoheptanedioate <=> L-Lysine + CO2 (R00451, EC 4.1.1.20). Catalysed by diaminopimelate decarboxylase: AMEC673_00800.

Further reactions
* meso-2,6-Diaminoheptanedioate => UDP-N-acetylmuramoyl-L-alanyl-gamma-D-glutamyl-meso-2,6-diaminopimelate. ATP + UDP-N-acetylmuramoyl-L-alanyl-D-glutamate + meso-2,6-Diaminoheptanedioate <=> ADP + Orthophosphate + UDP-N-acetylmuramoyl-L-alanyl-gamma-D-glutamyl-meso-2,6-diaminopimelate (R02788, EC 6.3.2.13). Catalysed by UDP-N-acetylmuramoyl-L-alanyl-D-glutamate--2,6-diaminopimelate ligase: AMEC673_14540.
* UDP-N-acetylmuramoyl-L-alanyl-gamma-D-glutamyl-meso-2,6-diaminopimelate => UDP-N-acetylmuramoyl-L-alanyl-D-glutamyl-6-carboxy-L-lysyl-D-alanyl-D-alanine. ATP + UDP-N-acetylmuramoyl-L-alanyl-gamma-D-glutamyl-meso-2,6-diaminopimelate + D-Alanyl-D-alanine <=> ADP + Orthophosphate + UDP-N-acetylmuramoyl-L-alanyl-D-glutamyl-6-carboxy-L-lysyl-D-alanyl-D-alanine (R04617, EC 6.3.2.10). Catalysed by UDP-N-acetylmuramoyl-tripeptide--D-alanyl-D-alanine ligase: AMEC673_14535.
* L-Homoserine <=> L-Aspartate 4-semialdehyde. L-Homoserine + NAD+ <=> L-Aspartate 4-semialdehyde + NADH + H+ (R01773, EC 1.1.1.3). Catalysed by bifunctional aspartokinase / homoserine dehydrogenase 1: thrA.
* L-Homoserine <=> L-Aspartate 4-semialdehyde. L-Homoserine + NADP+ <=> L-Aspartate 4-semialdehyde + NADPH + H+ (R01775, EC 1.1.1.3). Catalysed by bifunctional aspartokinase / homoserine dehydrogenase 1: thrA.

Name of this pathway: Lysine biosynthesis - Alteromonas macleodii English Channel 673
KEGG pathway amg00300
Class: Metabolism > Amino acid metabolism

Modules complete in this genome
* Lysine biosynthesis, succinyl-DAP pathway, aspartate => lysine (M00016)
